L-isoleucine biosynthesis in Leucobacter triazinivorans

Class: Amino-acid biosynthesis. Proteins placed by automatic annotation (unreviewed entries).

Sub-pathway: L-isoleucine from 2-oxobutanoate
Step 1 of 4: acetolactate synthase (EC 2.2.1.6). Genes: ilvN (EVS81_02870, A0A4P6KDE4), EVS81_02875 (A0A4V0Z1C2)
  2 pyruvate + H(+) = (2S)-2-acetolactate + CO2 [RHEA:25249]
Step 2 of 4: ketol-acid reductoisomerase (NADP(+)) (EC 1.1.1.86); ketol-acid reductoisomerase [NAD(P)(+)] (EC 1.1.1.383). Genes: ilvC (EVS81_02865, A0A4P6KCB5)
  (2R)-2,3-dihydroxy-3-methylbutanoate + NADP(+) = (2S)-2-acetolactate + NADPH + H(+) [RHEA:22068]
  (2R,3R)-2,3-dihydroxy-3-methylpentanoate + NADP(+) = (S)-2-ethyl-2-hydroxy-3-oxobutanoate + NADPH + H(+) [RHEA:13493]
Step 3 of 4: dihydroxy-acid dehydratase (EC 4.2.1.9). Genes: ilvD (EVS81_02880, A0A4P6KCZ5)
  (2R)-2,3-dihydroxy-3-methylbutanoate = 3-methyl-2-oxobutanoate + H2O [RHEA:24809]
  (2R,3R)-2,3-dihydroxy-3-methylpentanoate = (S)-3-methyl-2-oxopentanoate + H2O [RHEA:27694]
Step 4 of 4: branched-chain-amino-acid transaminase (EC 2.6.1.42). Genes: EVS81_14445 (A0A4V0Z1X0)
  L-isoleucine + 2-oxoglutarate = (S)-3-methyl-2-oxopentanoate + L-glutamate [RHEA:24801]
  L-leucine + 2-oxoglutarate = 4-methyl-2-oxopentanoate + L-glutamate [RHEA:18321]
  L-valine + 2-oxoglutarate = 3-methyl-2-oxobutanoate + L-glutamate [RHEA:24813]
